(R)-noradrenaline biosynthesis in Anthoscopus minutus

Class: Catecholamine biosynthesis. Proteins placed by automatic annotation (unreviewed entries).

Sub-pathway: (R)-noradrenaline from dopamine
Step 1 of 1: dopamine beta-monooxygenase (EC 1.14.17.1). Genes: Dbh (ANTMIN_R09534, A0A7L2EKI0)
  dopamine + 2 L-ascorbate + O2 = (R)-noradrenaline + 2 monodehydro-L-ascorbate radical + H2O [RHEA:19117]
